Pathway: C5-Branched dibasic acid metabolism - Methylocapsa polymorpha
KEGG pathway mpol00660
Organism: Methylocapsa polymorpha (Prokaryotes > Bacteria > Alphaproteobacteria > Methylocapsa)
Projected from a reference pathway through KEGG orthologs, so not all of it need apply to this organism.
Class: Metabolism > Carbohydrate metabolism

Isoleucine biosynthesis, pyruvate => 2-oxobutanoate (module M00535, partly present):
1) Pyruvate => (R)-2-Methylmalate. Reaction R07399. No gene is listed for this step.
2) (R)-2-Methylmalate <=> 2-Methylmaleate. (R)-2-Methylmalate <=> 2-Methylmaleate + H2O (R03896, EC 4.2.1.35). Catalysed by 3-isopropylmalate/(R)-2-methylmalate dehydratase large subunit: leuC (RZS28_17775); 3-isopropylmalate/(R)-2-methylmalate dehydratase small subunit: leuD (RZS28_01870).
3) 2-Methylmaleate <=> D-erythro-3-Methylmalate. 2-Methylmaleate + H2O <=> D-erythro-3-Methylmalate (R03898, EC 4.2.1.35). Catalysed by 3-isopropylmalate/(R)-2-methylmalate dehydratase large subunit: leuC; 3-isopropylmalate/(R)-2-methylmalate dehydratase small subunit: leuD.
4) D-erythro-3-Methylmalate <=> 2-Oxobutanoate. 2-Oxobutanoate + CO2 + NADH + H+ <=> D-erythro-3-Methylmalate + NAD+ (R00994, EC 1.1.1.85). Catalysed by 3-isopropylmalate dehydrogenase: leuB (RZS28_04435).

Further reactions:
- Pyruvate => (S)-2-Acetolactate. (S)-2-Acetolactate + CO2 <=> 2 Pyruvate (R00226, EC 2.2.1.6). Catalysed by acetolactate synthase I/II/III large subunit: RZS28_06990, RZS28_16095; acetolactate synthase I/III small subunit: ilvN (RZS28_16100).
- Propanoyl-CoA + Glyoxylate <=> L-erythro-3-Methylmalyl-CoA (R00934, EC 4.1.3.24). Catalysed by malyl-CoA/(S)-citramalyl-CoA lyase: RZS28_09790.
- Itaconate <=> Itaconyl-CoA. ATP + Itaconate + CoA <=> ADP + Orthophosphate + Itaconyl-CoA (R02404, EC 6.2.1.5). Catalysed by succinyl-CoA synthetase alpha subunit: sucD (RZS28_04565); succinyl-CoA synthetase beta subunit: sucC (RZS28_04560).
- (3S)-Citramalyl-CoA <=> Pyruvate. (3S)-Citramalyl-CoA <=> Acetyl-CoA + Pyruvate (R00237, EC 4.1.3.25). Catalysed by malyl-CoA/(S)-citramalyl-CoA lyase: RZS28_09790.
